Organism: Kribbella antiqua. Proteins placed by automatic annotation (unreviewed entries).

Sub-pathway: FAD from FMN
Step 1 of 1: FAD synthase (EC 2.7.7.2); riboflavin kinase (EC 2.7.1.26). Genes: EV646_101834 (A0A4R2J5A9)
  FMN + ATP + H(+) = FAD + diphosphate [RHEA:17237]
  riboflavin + ATP = FMN + ADP + H(+) [RHEA:14357]

Pathway: FAD biosynthesis (cofactor biosynthesis) in Kribbella antiqua.
